FAD biosynthesis in Acinetobacter parvus DSM 16617 = CIP 108168

Class: Cofactor biosynthesis. Proteins placed by automatic annotation (unreviewed entries).

Sub-pathway: FAD from FMN
Step 1 of 1: FAD synthase (EC 2.7.7.2); riboflavin kinase (EC 2.7.1.26). Genes: F988_00120 (N8QFZ0)
  FMN + ATP + H(+) = FAD + diphosphate [RHEA:17237]
  riboflavin + ATP = FMN + ADP + H(+) [RHEA:14357]
